UDP-alpha-D-xylose biosynthesis in Pedionomus torquatus

Class: Nucleotide-sugar biosynthesis. Proteins placed by automatic annotation (unreviewed entries).

Sub-pathway: UDP-alpha-D-xylose from UDP-alpha-D-glucuronate
Step 1 of 1: UDP-glucuronate decarboxylase (EC 4.1.1.35). Genes: Uxs1 (PEDTOR_R01051, A0A7K6NDS5)
  UDP-alpha-D-glucuronate + H(+) = UDP-alpha-D-xylose + CO2 [RHEA:23916]
